Organism: Gossypium hirsutum
Source: MapMan bin assignment (PLAZA 5.0)

Ferrochelatase (15):
Gohir.D02G127900, Gohir.A05G043501, Gohir.A05G375600, Gohir.A11G226500, Gohir.A05G375550, Gohir.D05G045150, Gohir.A08G248700, Gohir.D04G064100, Gohir.D11G259201, Gohir.D01G143966, Gohir.D11G232500, Gohir.D11G232400, Gohir.D08G269600, Gohir.D06G088500, Gohir.D04G040200

Oxygenase (7):
Gohir.D13G205200, Gohir.A06G055800, Gohir.D06G054525, Gohir.A05G261400, Gohir.D05G263500, Gohir.A05G016450, Gohir.A13G199700

Phytochromobilin synthase (2):
Gohir.A13G217700 Gohir.D13G221350

MapMan bin: Coenzyme metabolism > tetrapyrrol biosynthesis > heme biosynthesis and modification
Identifier: 7.12.5
Parent bin: Coenzyme metabolism > tetrapyrrol biosynthesis
Child terms with annotated genes: Coenzyme metabolism > tetrapyrrol biosynthesis > heme biosynthesis and modification > ferrochelatase (15); Coenzyme metabolism > tetrapyrrol biosynthesis > heme biosynthesis and modification > heme oxygenase (7); Coenzyme metabolism > tetrapyrrol biosynthesis > heme biosynthesis and modification > phytochromobilin synthase (2)
